Pathway: Streptomycin biosynthesis - Salipiger sp. CCB-MM3
KEGG pathway yan00521
Organism: Salipiger sp. CCB-MM3 (Prokaryotes > Bacteria > Alphaproteobacteria > Salipiger)
Genes are placed on KEGG's reference pathway by orthology. The organism may not use every step.
Class: Metabolism > Biosynthesis of other secondary metabolites

[Reactions]
* D-Glucose 1-phosphate => dTDP-glucose. dTTP + D-Glucose 1-phosphate <=> Diphosphate + dTDP-glucose (R02328, EC 2.7.7.24). Catalysed by glucose-1-phosphate thymidylyltransferase: AYJ57_25445.
* dTDP-4-dehydro-beta-L-rhamnose => dTDP-L-rhamnose. dTDP-L-rhamnose + NADP+ <=> dTDP-4-dehydro-beta-L-rhamnose + NADPH + H+ (R02777, EC 1.1.1.133). Catalysed by dTDP-4-dehydrorhamnose reductase: AYJ57_07300.
* D-Glucose 1-phosphate <=> D-Glucose 6-phosphate (R08639, EC 5.4.2.2). Catalysed by phosphoglucomutase: AYJ57_00655.
* 1D-myo-Inositol 3-phosphate => myo-Inositol. 1D-myo-Inositol 3-phosphate + H2O <=> myo-Inositol + Orthophosphate (R01187, EC 3.1.3.25). Catalysed by myo-inositol-1(or 4)-monophosphatase: AYJ57_04985, AYJ57_16510.
* myo-Inositol => 2,4,6/3,5-Pentahydroxycyclohexanone. myo-Inositol + NAD+ <=> 2,4,6/3,5-Pentahydroxycyclohexanone + NADH + H+ (R01183, EC 1.1.1.18). Catalysed by myo-inositol 2-dehydrogenase / D-chiro-inositol 1-dehydrogenase: AYJ57_20225, AYJ57_23310.
* D-Glucose => D-Glucose 6-phosphate. ATP + D-Glucose <=> ADP + D-Glucose 6-phosphate (R00299, EC 2.7.1.2). Catalysed by glucokinase: AYJ57_00690.
